# Arginine and proline metabolism - Desulfurococcus amylolyticus 1221n
KEGG pathway dka00330
Organism: Desulfurococcus amylolyticus 1221n (Prokaryotes > Archaea > Thermoproteota > Desulfurococcus)
Genes are placed on KEGG's reference pathway by orthology. The organism may not use every step.
Class: Metabolism > Amino acid metabolism

## Polyamine biosynthesis, arginine => agmatine => putrescine => spermidine (module M00133, complete in this genome)
1) L-Arginine => Agmatine. L-Arginine <=> Agmatine + CO2 (R00566, EC 4.1.1.19). Catalysed by arginine decarboxylase: DKAM_0651.
2) Agmatine => Putrescine. Agmatine + H2O <=> Putrescine + Urea (R01157, EC 3.5.3.11). Catalysed by agmatinase: DKAM_0053.
3) New starting compound: S-Adenosyl-L-methionine => S-Adenosylmethioninamine. S-Adenosyl-L-methionine + H+ <=> S-Adenosylmethioninamine + CO2 (R00178, EC 4.1.1.50). Catalysed by S-adenosylmethionine decarboxylase: DKAM_0003.
4) S-Adenosylmethioninamine + Putrescine => Spermidine. S-Adenosylmethioninamine + Putrescine <=> 5'-Methylthioadenosine + Spermidine (R01920, EC 2.5.1.16). Catalysed by spermidine synthase: DKAM_0303.

## Further reactions
(S)-1-Pyrroline-5-carboxylate <=> L-Proline. L-Proline + NADP+ <=> (S)-1-Pyrroline-5-carboxylate + NADPH + H+ (R01251, EC 1.5.1.2). Catalysed by pyrroline-5-carboxylate reductase: DKAM_1206.
(S)-1-Pyrroline-5-carboxylate <=> L-Proline. L-Proline + NAD+ <=> (S)-1-Pyrroline-5-carboxylate + NADH + H+ (R01248, EC 1.5.1.2). Catalysed by pyrroline-5-carboxylate reductase: DKAM_1206.
4-Guanidinobutanamide => 4-Guanidinobutanoate. 4-Guanidinobutanamide + H2O <=> 4-Guanidinobutanoate + Ammonia (R03180, EC 3.5.1.4). Catalysed by amidase: DKAM_0712.
L-1-Pyrroline-3-hydroxy-5-carboxylate => Hydroxyproline. Hydroxyproline + NAD+ <=> L-1-Pyrroline-3-hydroxy-5-carboxylate + NADH + H+ (R03291, EC 1.5.1.2). Catalysed by pyrroline-5-carboxylate reductase: DKAM_1206.
L-1-Pyrroline-3-hydroxy-5-carboxylate => Hydroxyproline. Hydroxyproline + NADP+ <=> L-1-Pyrroline-3-hydroxy-5-carboxylate + NADPH + H+ (R03293, EC 1.5.1.2). Catalysed by pyrroline-5-carboxylate reductase: DKAM_1206.
L-erythro-4-Hydroxyglutamate => (4R)-4-Hydroxy-2-oxoglutarate. L-erythro-4-Hydroxyglutamate + 2-Oxoglutarate <=> (4R)-4-Hydroxy-2-oxoglutarate + L-Glutamate (R05052, EC 2.6.1.1). Catalysed by aspartate aminotransferase: DKAM_0468.

## Modules complete in this genome
Polyamine biosynthesis, arginine => agmatine => putrescine => spermidine (M00133)
